XMP biosynthesis via de novo pathway in Bacillus aquiflavi

Class: Purine metabolism. Proteins placed by automatic annotation (unreviewed entries).

Sub-pathway: XMP from IMP
Step 1 of 1: IMP dehydrogenase (EC 1.1.1.205). Genes: guaB (G4D64_10550, A0A6B3VV86)
  IMP + NAD(+) + H2O = XMP + NADH + H(+) [RHEA:11708]
